Gut microbiome atlas model msp_1251: Tyrosine metabolism
Organism: unclassified Oscillibacter (metagenomic species pangenome msp_1251)
3 reactions.
The model file names no subsystems; reactions are grouped by the subsystem or pathway that their identifiers have in BiGG, VMH, KEGG or MetaCyc, so a group may be only a fragment of its pathway.

1. 3-Fumarylpyruvate acylhydrolase (rxn00801), EC 3.7.1.5
   H2O + 3-Fumarylpyruvate -> Pyruvate + H+ + Fumarate  (cytosol)

2. rxn01203, EC 4.1.2.-
   2,4-Dihydroxyhept-2-enedioate -> Pyruvate + 4-Oxobutanoate  (cytosol)

3. 3,4-Dihydroxyphenylethyleneglycol:NAD+ oxidoreductase (rxn03333), EC 1.1.1.1
   NADH + H+ + 3,4-Dihydroxymandelaldehyde -> NAD + 3,4-Dihydroxyphenylethyleneglycol  (cytosol)